# Chlorocyclohexane and chlorobenzene degradation - Pantoea jilinensis
KEGG pathway pji00361
Organism: Pantoea jilinensis (Prokaryotes > Bacteria > Enterobacteria > Pantoea)
Derived from the reference map by orthology, which does not show that the pathway is active here.
Only part of this genome's gene assignments is listed here.
Class: Metabolism > Xenobiotics biodegradation and metabolism

## Reactions
- Chloroacetic acid => Glycolate. Chloroacetic acid + H2O <=> Glycolate + Hydrochloric acid (R05287, EC 3.8.1.2). Catalysed by 2-haloacid dehalogenase: KTJ90_19000.
